TCA cycle in Ramlibacter tataouinensis 5 10
Subsystem of EMBL GEMs Ramlibacter tataouinensis 5 10, a genome-scale metabolic model of Ramlibacter tataouinensis 5 10. It holds 3 reactions and 5 genes.
The model file names no subsystems; reactions are grouped by the subsystem or pathway that their identifiers have in BiGG, VMH, KEGG or MetaCyc, so a group may be only a fragment of its pathway.

- ATP + Bicarbonate + Pyruvate -> ADP + H+ + Oxaloacetate + Phosphate in the cytosol. Pyruvate carboxylase (EC 6.4.1.1), encoded by WP_061501549.1 or (WP_061500061.1 and WP_061503158.1).
- NAD+ + Dihydrolipoamide -> H+ + NADH + Lipoamide in the cytosol. Pyruvate dehydrogenase (dihydrolipoamide dehydrogenase) reversible (EC 1.8.1.4), encoded by WP_061503241.1.
- 2-Oxoglutarate + H+ + Lipoamide <-> CO2 + S Succinyldihydrolipoamide in the cytosol. Oxoglutarate dehydrogenase (lipoamide) (EC 1.2.4.2), encoded by WP_061503237.1.